L-methionine biosynthesis via de novo pathway in Sagittula marina

Class: Amino-acid biosynthesis. Proteins placed by automatic annotation (unreviewed entries).

Sub-pathway: L-homoserine from L-aspartate
Step 1 of 3: aspartate kinase (EC 2.7.2.4). Genes: GGQ68_000918 (A0A7W6GRD9)
  L-aspartate + ATP = 4-phospho-L-aspartate + ADP [RHEA:23776]
Step 2 of 3: aspartate-semialdehyde dehydrogenase (EC 1.2.1.11). Genes: asd (GGQ68_000377, A0A7W6DIV2)
  L-aspartate 4-semialdehyde + phosphate + NADP(+) = 4-phospho-L-aspartate + NADPH + H(+) [RHEA:24284]

Sub-pathway: O-acetyl-L-homoserine from L-homoserine
Step 1 of 1: homoserine O-acetyltransferase (EC 2.3.1.31). Genes: metAA (GGQ68_001495, A0A7W6DP80)
  L-homoserine + acetyl-CoA = O-acetyl-L-homoserine + CoA [RHEA:13701]

Not placed at a step:
Other members. Genes: GGQ68_000975 (A0A7W6DSZ8)
